Galactose metabolism - Ochrobactrum quorumnocens
KEGG pathway och00052
Organism: Ochrobactrum quorumnocens (Prokaryotes > Bacteria > Alphaproteobacteria > Ochrobactrum)
The steps and any description are KEGG's general ones. This genome's genes are matched to them by orthology.
Class: Metabolism > Carbohydrate metabolism

[Galactonate degradation, De Ley-Doudoroff pathway, galactonate => glycerate-3P (module M00552, complete in this genome)]
1. D-Galactonate => 2-Dehydro-3-deoxy-D-galactonate. D-Galactonate <=> 2-Dehydro-3-deoxy-D-galactonate + H2O (R03033, EC 4.2.1.6). Catalysed by galactonate dehydratase: CES85_2644, CES85_4389.
2. 2-Dehydro-3-deoxy-D-galactonate => 2-Dehydro-3-deoxy-6-phospho-D-galactonate. ATP + 2-Dehydro-3-deoxy-D-galactonate <=> ADP + 2-Dehydro-3-deoxy-6-phospho-D-galactonate (R03387, EC 2.7.1.58). Catalysed by 2-dehydro-3-deoxygalactonokinase: CES85_1888.
3. 2-Dehydro-3-deoxy-6-phospho-D-galactonate => D-Glyceraldehyde 3-phosphate. 2-Dehydro-3-deoxy-6-phospho-D-galactonate <=> Pyruvate + D-Glyceraldehyde 3-phosphate (R01064, EC 4.1.2.21). Catalysed by 2-dehydro-3-deoxyphosphogalactonate aldolase: CES85_1887.
4. D-Glyceraldehyde 3-phosphate => 3-Phospho-D-glyceroyl phosphate. D-Glyceraldehyde 3-phosphate + Orthophosphate + NAD+ <=> 3-Phospho-D-glyceroyl phosphate + NADH + H+ (R01061, EC 1.2.1.12). Catalysed by glyceraldehyde 3-phosphate dehydrogenase (phosphorylating): gap (CES85_2110).
5. 3-Phospho-D-glyceroyl phosphate => 3-Phospho-D-glycerate. ATP + 3-Phospho-D-glycerate <=> ADP + 3-Phospho-D-glyceroyl phosphate (R01512, EC 2.7.2.3). Catalysed by phosphoglycerate kinase: CES85_2112.

[Galactose degradation, Leloir pathway, galactose => alpha-D-glucose-1P (module M00632, partly present)]
1. D-Galactose <=> alpha-D-Galactose (R10619, EC 5.1.3.3). Catalysed by aldose 1-epimerase: CES85_0920, CES85_2647.
2. alpha-D-Galactose => alpha-D-Galactose 1-phosphate. Reaction R01092. No gene is listed for this step.
3. alpha-D-Galactose 1-phosphate + UDP-glucose <=> UDP-alpha-D-galactose + D-Glucose 1-phosphate. Reaction R00955. No gene is listed for this step.
4. UDP-alpha-D-galactose <=> UDP-glucose. UDP-glucose <=> UDP-alpha-D-galactose (R00291, EC 5.1.3.2). Catalysed by UDP-glucose 4-epimerase: CES85_1193.

[Further reactions]
- Galactitol => D-Tagatose. Galactitol + NAD+ <=> D-Tagatose + NADH + H+ (R02928, EC 1.1.1.16). Catalysed by galactitol 2-dehydrogenase / sorbitol dehydrogenase: polS (CES85_2928).
- D-Tagatose <=> D-Tagatose 6-phosphate. ATP + D-Tagatose <=> ADP + D-Tagatose 6-phosphate (R02927, EC 2.7.1.101). Catalysed by tagatose kinase: CES85_2938.
- D-Tagatose 6-phosphate <=> D-Fructose 6-phosphate (R11623, EC 5.1.3.40). Catalysed by D-tagatose 6-phosphate 4-epimerase: CES85_2939.
- Galactitol => Galactitol 1-phosphate. Galactitol + Protein N(pi)-phospho-L-histidine <=> Galactitol 1-phosphate + Protein histidine (R05570, EC 2.7.1.200). Catalysed by galactitol PTS system EIIA component: CES85_4580; galactitol PTS system EIIB component: CES85_4581; galactitol PTS system EIIC component: CES85_4579.
- D-Galactose => D-Galactono-1,4-lactone. D-Galactose + NAD+ <=> D-Galactono-1,4-lactone + NADH + H+ (R01094, EC 1.1.1.48). Catalysed by D-galactose 1-dehydrogenase: gal (CES85_1890).
- D-Galactose => D-Galactono-1,4-lactone. D-Galactose + NADP+ <=> D-Galactono-1,4-lactone + NADPH + H+ (R01097, EC 1.1.1.48). Catalysed by D-galactose 1-dehydrogenase: gal.
- alpha-D-Glucose <=> alpha-D-Glucose 6-phosphate. ATP + alpha-D-Glucose <=> ADP + alpha-D-Glucose 6-phosphate (R01786, EC 2.7.1.2). Catalysed by glucokinase: glk (CES85_1980).
- D-Glucose 1-phosphate <=> UDP-glucose. UTP + D-Glucose 1-phosphate <=> Diphosphate + UDP-glucose (R00289, EC 2.7.7.9). Catalysed by UTP--glucose-1-phosphate uridylyltransferase: galU (CES85_5499).
- D-Glucose 1-phosphate <=> alpha-D-Glucose 6-phosphate (R00959, EC 5.4.2.2). Catalysed by phosphoglucomutase: pgm (CES85_0065).
- D-Galactosamine 6-phosphate => D-Tagatose 6-phosphate. D-Galactosamine 6-phosphate + H2O <=> D-Tagatose 6-phosphate + Ammonia (R08365, EC 3.5.99.-). Catalysed by D-galactosamine 6-phosphate deaminase/isomerase: CES85_5130.

[Modules complete in this genome]
- Galactonate degradation, De Ley-Doudoroff pathway, galactonate => glycerate-3P (M00552)
